AGORA2 Lactobacillus amylovorus 30SC: Arginine and proline metabolism
Organism: Lactobacillus amylovorus 30SC
10 reactions and 9 genes.
Reactions are grouped by the subsystem they have in other AGORA2 strains.

- 5-Deoxyadenosine + H2O -> 5-deoxyribose + Adenine in the cytoplasm. 5-deoxyadenosine nuclosidase, no gene assigned.
- S-Adenosyl-L-methionine + H+ -> S-Adenosylmethioninamine + CO2 in the cytoplasm. Adenosylmethionine Decarboxylase (EC 4.1.1.50), no gene assigned.
- L-arginine + H2O -> L-citrulline + Ammonium in the cytoplasm. Arginine deiminase (EC 3.5.3.6), encoded by LAC30SC_RS06765 or WP_013642114.1 or WP_013642114.1 or LAC30SC_RS06765.
- ATP + CO2 + Ammonium <-> ADP + Carbamoyl phosphate + 2 H+ in the cytoplasm. Carbamate kinase (EC 2.7.2.2), encoded by LAC30SC_RS06755 or WP_013438108.1.
- 2-Oxoglutarate + erythro-4-hydroxy-L-glutamate(1-) -> 4-hydroxy-2-oxoglutarate(2-) + L-glutamate in the cytoplasm. L-Erythro-4-Hydroxyglutamate:2-Oxoglutarate Aminotransferase (EC 2.6.1.1), encoded by LAC30SC_RS03880.
- 4-hydroxy-2-oxoglutarate(2-) <-> glyoxylate + Pyruvate in the cytoplasm. 2-dehydro-3-deoxy-phosphogluconate aldolase (EC 4.1.2.14), encoded by (LAC30SC_RS10325 and LAC30SC_RS10325) or LAC30SC_RS10325.
- gamma-glutamyl-gamma-butyraldehyde + H2O + NADP+ <-> gamma-glutamyl-gamma aminobutyric acid + 2 H+ + NADPH in the cytoplasm. gamma-glutamyl-gamma aminobutyric acid dehydrogenase (EC 1.2.1.-), encoded by WP_013641764.1 or LAC30SC_RS04430.
- gamma-glutamyl-gamma-butyraldehyde + H2O + NAD+ <-> gamma-glutamyl-gamma aminobutyric acid + 2 H+ + NADH in the cytoplasm. Gamma-glutamyl-gamma aminobutyric acid dehydrogenase, NAD (EC 1.2.1.-), encoded by LAC30SC_RS04430 or WP_013641764.1.
- 5-Methylthioadenosine + H2O -> 5-Methylthio-D-ribose + Adenine in the cytoplasm. methylthioadenosine nucleosidase (EC 3.2.2.16), encoded by LAC30SC_RS04230 and LAC30SC_RS04230.
- 2 H2O + 2 H+ + N2-Succinyl-L-arginine -> CO2 + 2 Ammonium + N2-Succinyl-L-ornithine in the cytoplasm. Succinylarginine dihydrolase (EC 2.6.1.69), encoded by LAC30SC_RS06765 or WP_013642114.1.